beta-Alanine metabolism - Gilvimarinus japonicus
KEGG pathway gjp00410
Organism: Gilvimarinus japonicus (Prokaryotes > Bacteria > other Gammaproteobacteria > Gilvimarinus)
The steps and any description are KEGG's general ones. This genome's genes are matched to them by orthology.
Only part of this genome's gene assignments is listed here.
Class: Metabolism > Metabolism of other amino acids

## Reactions
  Propenoyl-CoA <=> 3-Hydroxypropionyl-CoA. 3-Hydroxypropionyl-CoA <=> Propenoyl-CoA + H2O (R03045, EC 4.2.1.17). Catalysed by 3-hydroxyacyl-CoA dehydrogenase / enoyl-CoA hydratase / 3-hydroxybutyryl-CoA epimerase / enoyl-CoA isomerase: fadB (R50076_18280).
  beta-Alanine => Pantothenate. ATP + (R)-Pantoate + beta-Alanine <=> AMP + Diphosphate + Pantothenate (R02473, EC 6.3.2.1). Catalysed by pantoate--beta-alanine ligase: panC (R50076_03960).
